Pyrimidine salvage in Chania multitudinisentens RB-25

Genome GCF_000520015.2 (Gammaproteobacteria); 10 of 11 orthologous groups present.

- Cdd, Cytidine deaminase (COG0295; EC 3.5.4.5): Z042_RS19620 (WP_024911771.1, 294 aa)
- SsnA, Cytosine deaminase (COG0402; EC 3.5.4.1): Z042_RS00145 (WP_024913689.1, 464 aa), Z042_RS05815 (WP_024914424.1, 427 aa), Z042_RS09370 (WP_024910057.1, 442 aa), Z042_RS17015 (WP_024912972.1, 456 aa)
- Upp, Uracil phosphoribosyltransferase (COG0035; EC 2.4.2.9): Z042_RS11125 (WP_024912692.1, 208 aa)
- Udk, Uridine kinase (COG0572; EC 2.7.1.48): Z042_RS19580 (WP_024911779.1, 213 aa)
- DeoA, Thymidine phosphorylase (COG0213; EC 2.4.2.4): Z042_RS23635 (WP_024912069.1, 440 aa)
- NrdB, Ribonucleotide reductase beta subunit (COG0208; EC 1.17.4.1): Z042_RS12580 (WP_024911382.1, 376 aa)
- NrdA, Ribonucleotide reductase alpha subunit (COG0209; EC 1.17.4.1): Z042_RS12585 (WP_024911381.1, 762 aa)
- Tdk, Thymidine kinase (COG1435; EC 2.7.1.21): Z042_RS15240 (WP_024910823.1, 197 aa)
- Udp, Uridine phosphorylase (COG2820; EC 2.4.2.3): Z042_RS02725 (WP_024912285.1, 253 aa)
- URH1, Pyrimidine-specific ribonucleoside hydrolase (COG1957; EC 3.2.2.8): Z042_RS02250 (WP_024912753.1, 327 aa)
Not found in this genome: PyrR (COG2065)
